Organism: Calyptomena viridis. Proteins placed by automatic annotation (unreviewed entries).

Sub-pathway: CDP-diacylglycerol from sn-glycerol 3-phosphate
Step 3 of 3: phosphatidate cytidylyltransferase (EC 2.7.7.41). Genes: Cds2 (CALVIR_R09271, A0A851CH60)
  a 1,2-diacyl-sn-glycero-3-phosphate + CTP + H(+) = a CDP-1,2-diacyl-sn-glycerol + diphosphate [RHEA:16229]
  1,2-di-(5Z,8Z,11Z,14Z)-eicosatetraenoyl-sn-glycero-3-phosphate + CTP + H(+) = 1,2-di-(5Z,8Z,11Z,14Z-eicosatetraenoyl)-sn-glycero-3-cytidine-5'-diphosphate + diphosphate [RHEA:45656]
  1-octadecanoyl-2-(4Z,7Z,10Z,13Z,16Z,19Z-docosahexaenoyl)-sn-glycero-3-phosphate + CTP + H(+) = 1-octadecanoyl-2-(4Z,7Z,10Z,13Z,16Z,19Z-docosahexaenoyl)-sn-glycero-3-cytidine-5'-diphosphate + diphosphate [RHEA:45668]
  1,2-di-(9Z-octadecenoyl)-sn-glycero-3-phosphate + CTP + H(+) = 1,2-di-(9Z-octadecenoyl)-sn-glycero-3-cytidine-5'-diphosphate + diphosphate [RHEA:45676]
  1-hexadecanoyl-2-(5Z,8Z,11Z,14Z-eicosatetraenoyl)-sn-glycero-3-phosphate + CTP + H(+) = 1-hexadecanoyl-2-(5Z,8Z,11Z,14Z-eicosatetraenoyl)-sn-glycero-3-cytidine-5'-diphosphate + diphosphate [RHEA:45652]
  1-octadecanoyl-2-(5Z,8Z,11Z,14Z-eicosatetraenoyl)-sn-glycero-3-phosphate + CTP + H(+) = 1-octadecanoyl-2-(5Z,8Z,11Z,14Z-eicosatetraenoyl)-sn-glycero-3-cytidine-5'-diphosphate + diphosphate [RHEA:45648]
  1-octadecanoyl-2-(9Z,12Z-octadecadienoyl)-sn-glycero-3-phosphate + CTP + H(+) = 1-octadecanoyl-2-(9Z,12Z-octadecadienoyl)-sn-glycero-3-cytidine-5'-diphosphate + diphosphate [RHEA:45660]
  1,2-di-(9Z,12Z-octadecadienoyl)-sn-glycero-3-phosphate + CTP + H(+) = 1,2-di-(9Z,12Z-octadecadienoyl)-sn-glycero-3-cytidine-5'-diphosphate + diphosphate [RHEA:45672]
  1-octadecanoyl-2-(9Z-octadecenoyl)-sn-glycero-3-phosphate + CTP + H(+) = 1-octadecanoyl-2-(9Z-octadecenoyl)-sn-glycero-3-cytidine-5'-diphosphate + diphosphate [RHEA:45664]
Step 3 of 3: phosphatidate cytidylyltransferase (EC 2.7.7.41). Genes: Cds1 (CALVIR_R02570, A0A851CBT1)
  a 1,2-diacyl-sn-glycero-3-phosphate + CTP + H(+) = a CDP-1,2-diacyl-sn-glycerol + diphosphate [RHEA:16229]
  1,2-di-(9Z-octadecenoyl)-sn-glycero-3-phosphate + CTP + H(+) = 1,2-di-(9Z-octadecenoyl)-sn-glycero-3-cytidine-5'-diphosphate + diphosphate [RHEA:45676]
  1-octadecanoyl-2-(4Z,7Z,10Z,13Z,16Z,19Z-docosahexaenoyl)-sn-glycero-3-phosphate + CTP + H(+) = 1-octadecanoyl-2-(4Z,7Z,10Z,13Z,16Z,19Z-docosahexaenoyl)-sn-glycero-3-cytidine-5'-diphosphate + diphosphate [RHEA:45668]
  1-octadecanoyl-2-(9Z,12Z-octadecadienoyl)-sn-glycero-3-phosphate + CTP + H(+) = 1-octadecanoyl-2-(9Z,12Z-octadecadienoyl)-sn-glycero-3-cytidine-5'-diphosphate + diphosphate [RHEA:45660]
  1-octadecanoyl-2-(5Z,8Z,11Z,14Z-eicosatetraenoyl)-sn-glycero-3-phosphate + CTP + H(+) = 1-octadecanoyl-2-(5Z,8Z,11Z,14Z-eicosatetraenoyl)-sn-glycero-3-cytidine-5'-diphosphate + diphosphate [RHEA:45648]
  1,2-di-(9Z,12Z-octadecadienoyl)-sn-glycero-3-phosphate + CTP + H(+) = 1,2-di-(9Z,12Z-octadecadienoyl)-sn-glycero-3-cytidine-5'-diphosphate + diphosphate [RHEA:45672]
  1-octadecanoyl-2-(9Z-octadecenoyl)-sn-glycero-3-phosphate + CTP + H(+) = 1-octadecanoyl-2-(9Z-octadecenoyl)-sn-glycero-3-cytidine-5'-diphosphate + diphosphate [RHEA:45664]
  1,2-di-(5Z,8Z,11Z,14Z)-eicosatetraenoyl-sn-glycero-3-phosphate + CTP + H(+) = 1,2-di-(5Z,8Z,11Z,14Z-eicosatetraenoyl)-sn-glycero-3-cytidine-5'-diphosphate + diphosphate [RHEA:45656]
  1-hexadecanoyl-2-(5Z,8Z,11Z,14Z-eicosatetraenoyl)-sn-glycero-3-phosphate + CTP + H(+) = 1-hexadecanoyl-2-(5Z,8Z,11Z,14Z-eicosatetraenoyl)-sn-glycero-3-cytidine-5'-diphosphate + diphosphate [RHEA:45652]

Not placed at a step:
Other members. Genes: Tamm41 (CALVIR_R03721, A0A851CU47)

Pathway: CDP-diacylglycerol biosynthesis (phospholipid metabolism) in Calyptomena viridis.
